A KEGG organism pathway
Organism: Metabacillus dongyingensis (Prokaryotes > Bacteria > Bacilli > Metabacillus)
The steps and any description are KEGG's general ones. This genome's genes are matched to them by orthology.

Reaction sequence 1 (genes listed for only part of it)
Step 1: Acetyl-CoA <=> Acetoacetyl-CoA. 2 Acetyl-CoA <=> CoA + Acetoacetyl-CoA (R00238, EC 2.3.1.9). Catalysed by acetyl-CoA C-acetyltransferase: K8L98_08105, K8L98_10055, K8L98_12415, K8L98_17000, K8L98_03110, K8L98_04940, K8L98_23970.
Step 2: Acetoacetyl-CoA + Acetyl-CoA => (S)-3-Hydroxy-3-methylglutaryl-CoA. Reaction R01978. No gene is listed for this step.
Step 3: (S)-3-Hydroxy-3-methylglutaryl-CoA => Acetoacetate + Acetyl-CoA. (S)-3-Hydroxy-3-methylglutaryl-CoA <=> Acetyl-CoA + Acetoacetate (R01360, EC 4.1.3.4). Catalysed by hydroxymethylglutaryl-CoA lyase: K8L98_17005.
Step 4: Acetoacetate <=> (R)-3-Hydroxybutanoate. (R)-3-Hydroxybutanoate + NAD+ <=> Acetoacetate + NADH + H+ (R01361, EC 1.1.1.30). Catalysed by 3-hydroxybutyrate dehydrogenase: K8L98_14450.
Step 5: From the product of step 3: Acetoacetate => Acetone. Reaction R01366. No gene is listed for this step.

Further reactions
  4-Aminobutanoate <=> Succinate semialdehyde. 4-Aminobutanoate + 2-Oxoglutarate <=> Succinate semialdehyde + L-Glutamate (R01648, EC 2.6.1.19). Catalysed by 4-aminobutyrate aminotransferase: K8L98_14630.
  Acetoacetate <=> Acetoacetyl-CoA. Succinyl-CoA + Acetoacetate <=> Succinate + Acetoacetyl-CoA (R00410, EC 2.8.3.5). Catalysed by 3-oxoacid CoA-transferase subunit A: K8L98_14460, K8L98_16995; 3-oxoacid CoA-transferase subunit B: K8L98_14455, K8L98_16990.
  Acetoacetyl-CoA <=> Acetoacetate. Acetoacetyl-CoA + Acetate <=> Acetoacetate + Acetyl-CoA (R01359, EC 2.8.3.8). Catalysed by acetate CoA/acetoacetate CoA-transferase alpha subunit: K8L98_14380, K8L98_03100; acetate CoA/acetoacetate CoA-transferase beta subunit: K8L98_03105.
  Succinate <=> Fumarate. Quinone + Succinate <=> Hydroquinone + Fumarate (R02164, EC 1.3.5.1). Catalysed by succinate dehydrogenase flavoprotein subunit: sdhA (K8L98_18735); succinate dehydrogenase iron-sulfur subunit: sdhB (K8L98_18730); succinate dehydrogenase cytochrome b subunit: K8L98_18740.
  (R)-Malate <=> Pyruvate. (R)-Malate + NAD+ <=> Pyruvate + CO2 + NADH + H+ (R00215, EC 1.1.1.83). Catalysed by tartrate dehydrogenase/decarboxylase / D-malate dehydrogenase: K8L98_14890.
  Pyruvate => (S)-2-Acetolactate. (S)-2-Acetolactate + CO2 <=> 2 Pyruvate (R00226, EC 2.2.1.6). Catalysed by acetolactate synthase I/II/III large subunit: ilvB (K8L98_18675); acetolactate synthase I/III small subunit: ilvN (K8L98_18670).
  Diacetyl => (S)-Acetoin. Diacetyl + NADH + H+ <=> (S)-Acetoin + NAD+ (R09078, EC 1.1.1.304). Catalysed by meso-butanediol dehydrogenase / (S,S)-butanediol dehydrogenase / diacetyl reductase: K8L98_10100, K8L98_22155.
  (S)-Acetoin <=> (S,S)-Butane-2,3-diol. (S,S)-Butane-2,3-diol + NAD+ <=> (S)-Acetoin + NADH + H+ (R03707, EC 1.1.1.76). Catalysed by meso-butanediol dehydrogenase / (S,S)-butanediol dehydrogenase / diacetyl reductase: K8L98_10100, K8L98_22155.
  Pyruvate => Acetyl-CoA. 2 Reduced ferredoxin + Acetyl-CoA + CO2 + 2 H+ <=> 2 Oxidized ferredoxin + Pyruvate + CoA (R01196, EC 1.2.7.11). Catalysed by 2-oxoglutarate/2-oxoacid ferredoxin oxidoreductase subunit alpha: K8L98_11395; 2-oxoglutarate/2-oxoacid ferredoxin oxidoreductase subunit beta: K8L98_11400.
  Butanoyl-CoA <=> Butanoylphosphate. Butanoyl-CoA + Orthophosphate <=> CoA + Butanoylphosphate (R01174, EC 2.3.1.19). Catalysed by phosphate butyryltransferase: yqiS (K8L98_17235).
  Butanoyl-CoA => Crotonoyl-CoA. Butanoyl-CoA + FAD <=> FADH2 + Crotonoyl-CoA (R01175, EC 1.3.8.1). Catalysed by butyryl-CoA dehydrogenase: K8L98_23955.
  Butanoyl-CoA <=> Butanoic acid. Butanoyl-CoA + Acetate <=> Butanoic acid + Acetyl-CoA (R01179, EC 2.8.3.8). Catalysed by acetate CoA/acetoacetate CoA-transferase alpha subunit: K8L98_14380, K8L98_03100; acetate CoA/acetoacetate CoA-transferase beta subunit: K8L98_03105.
  Butanoic acid <=> Butanoylphosphate. ATP + Butanoic acid <=> ADP + Butanoylphosphate (R01688, EC 2.7.2.7). Catalysed by butyrate kinase: buk (K8L98_17225).
  Crotonoyl-CoA <=> (S)-3-Hydroxybutanoyl-CoA. (S)-3-Hydroxybutanoyl-CoA <=> Crotonoyl-CoA + H2O (R03026, EC 4.2.1.150). Catalysed by short-chain-enoyl-CoA hydratase: K8L98_08115.
  (S)-3-Hydroxybutanoyl-CoA <=> Acetoacetyl-CoA. (S)-3-Hydroxybutanoyl-CoA + NAD+ <=> Acetoacetyl-CoA + NADH + H+ (R01975, EC 1.1.1.35). Catalysed by 3-hydroxyacyl-CoA dehydrogenase: K8L98_21710.
  (S)-3-Hydroxybutanoyl-CoA <=> Acetoacetyl-CoA. (S)-3-Hydroxybutanoyl-CoA + NADP+ <=> Acetoacetyl-CoA + NADPH + H+ (R01976, EC 1.1.1.157). Catalysed by 3-hydroxybutyryl-CoA dehydrogenase: K8L98_08090, K8L98_08095, K8L98_10075, K8L98_13495, K8L98_04935, K8L98_23965.
  (R)-3-Hydroxybutanoyl-CoA <=> Poly-beta-hydroxybutyrate. n (R)-3-Hydroxybutanoyl-CoA <=> Poly-beta-hydroxybutyrate + n CoA (R04254, EC 2.3.1.304). Catalysed by poly[(R)-3-hydroxyalkanoate] polymerase subunit PhaC: K8L98_20205.
  meso-2,3-Butanediol <=> (R)-Acetoin. meso-2,3-Butanediol + NAD+ <=> (R)-Acetoin + NADH + H+ (R10505, EC 1.1.1.-). Catalysed by meso-butanediol dehydrogenase / (S,S)-butanediol dehydrogenase / diacetyl reductase: K8L98_10100, K8L98_22155.

Name of this pathway: Butanoate metabolism - Metabacillus dongyingensis
KEGG pathway mdg00650
Class: Metabolism > Carbohydrate metabolism
